Citric Acid Cycle in Devosia geojensis BD c194
Subsystem of EMBL GEMs Devosia geojensis BD c194, a genome-scale metabolic model of Devosia geojensis BD c194. It holds 10 reactions and 12 genes.
The model file names no subsystems; reactions are grouped by the subsystem or pathway that their identifiers have in BiGG, VMH, KEGG or MetaCyc, so a group may be only a fragment of its pathway.

reaction | equation | compartment | EC | gene rule | PMID
Oxoglutarate dehydrogenase (dihydrolipoamide S-succinyltransferase) | CoA + S Succinyldihydrolipoamide -> Succinyl-CoA + Dihydrolipoamide | cytosol | 2.3.1.61 | WP_046110559.1 | -
Succinyl-CoA synthetase (ADP-forming) | ATP + CoA + Succinate <-> ADP + Phosphate + Succinyl-CoA | cytosol | 6.2.1.5 | WP_046110554.1 and WP_046110557.1 | -
Fumarase | Fumarate + H2O <-> L-Malate | cytosol | 4.2.1.2 | WP_046109357.1 | -
Malate dehydrogenase | L-Malate + NAD+ <-> H+ + NADH + Oxaloacetate | cytosol | 1.1.1.37 | WP_046110553.1 or WP_083988773.1 | -
Citrate synthase | Acetyl-CoA + H2O + Oxaloacetate -> Citrate + CoA + H+ | cytosol | 2.3.3.3 | WP_046108015.1 or WP_046108016.1 or WP_046109058.1 | -
Aconitase | Citrate <-> Isocitrate | cytosol | 4.2.1.3 | WP_046109643.1 | -
Aconitase (half-reaction B, Isocitrate hydro-lyase) | Cis-Aconitate + H2O <-> Isocitrate | cytosol | 4.2.1.3 | WP_046109643.1 | -
Isocitrate dehydrogenase (NADP) | Isocitrate + NADP+ <-> 2-Oxoglutarate + CO2 + NADPH | cytosol | 1.1.1.42 | WP_046109930.1 | -
Aconitase (half-reaction A, Citrate hydro-lyase) | Citrate <-> Cis-Aconitate + H2O | cytosol | 4.2.1.3 | WP_046109643.1 | -
Citrate lyase | Citrate -> Acetate + Oxaloacetate | cytosol | 4.1.3.6 | WP_046107156.1 | -

Genes: WP_046109643.1, WP_046110559.1, WP_046107156.1, WP_046108015.1, WP_046108016.1, WP_046109058.1, WP_046109357.1, WP_046109930.1, WP_046110553.1, WP_083988773.1, WP_046110554.1, WP_046110557.1